Organism: Metabacillus lacus. Proteins placed by automatic annotation (unreviewed entries).

Sub-pathway: biotin from 7,8-diaminononanoate
Step 2 of 2: biotin synthase (EC 2.8.1.6). Genes: bioB (GJU40_12060, A0A7X2M0I0)
  (4R,5S)-dethiobiotin + (sulfur carrier)-SH + 2 reduced [2Fe-2S]-[ferredoxin] + 2 S-adenosyl-L-methionine = (sulfur carrier)-H + biotin + 2 5'-deoxyadenosine + 2 L-methionine + 2 oxidized [2Fe-2S]-[ferredoxin] [RHEA:22060]

Not placed at a step:
Member: 8-amino-7-oxononanoate synthase (EC 2.3.1.47). Genes: GJU40_00645 (A0A7X2IVR8)
  6-carboxyhexanoyl-[ACP] + L-alanine + H(+) = (8S)-8-amino-7-oxononanoate + holo-[ACP] + CO2 [RHEA:42288]

Pathway: biotin biosynthesis (cofactor biosynthesis) in Metabacillus lacus.
